A KEGG organism pathway
Organism: Idiomarina abyssalis (Prokaryotes > Bacteria > other Gammaproteobacteria > Idiomarina)
The steps and any description are KEGG's general ones. This genome's genes are matched to them by orthology.
Only part of this genome's gene assignments is listed here.

[Reactions]
- Propenoyl-CoA <=> 3-Hydroxypropionyl-CoA. 3-Hydroxypropionyl-CoA <=> Propenoyl-CoA + H2O (R03045, EC 4.2.1.17). Catalysed by 3-hydroxyacyl-CoA dehydrogenase / enoyl-CoA hydratase / 3-hydroxybutyryl-CoA epimerase: fadJ (K5X84_04210); 3-hydroxyacyl-CoA dehydrogenase / enoyl-CoA hydratase / 3-hydroxybutyryl-CoA epimerase / enoyl-CoA isomerase: fadB (K5X84_00055).
- 3-Oxopropanoate => Acetyl-CoA. 3-Oxopropanoate + CoA + NAD+ <=> Acetyl-CoA + CO2 + NADH + H+ (R00705, EC 1.2.1.18, 1.2.1.27). Catalysed by malonate-semialdehyde dehydrogenase (acetylating) / methylmalonate-semialdehyde dehydrogenase: K5X84_07535.
- 3-Oxopropanoate => Acetyl-CoA. 3-Oxopropanoate + CoA + NADP+ <=> Acetyl-CoA + CO2 + NADPH + H+ (R00706, EC 1.2.1.18). Catalysed by malonate-semialdehyde dehydrogenase (acetylating) / methylmalonate-semialdehyde dehydrogenase: K5X84_07535.
- beta-Alanine => Pantothenate. ATP + (R)-Pantoate + beta-Alanine <=> AMP + Diphosphate + Pantothenate (R02473, EC 6.3.2.1). Catalysed by pantoate--beta-alanine ligase: panC (K5X84_10660).
- 3-Ureidopropionate <=> beta-Alanine. 3-Ureidopropionate + H2O <=> beta-Alanine + CO2 + Ammonia (R00905, EC 3.5.1.6). Catalysed by beta-ureidopropionase / N-carbamoyl-L-amino-acid hydrolase: K5X84_12290.
- 3-Aminopropanal => beta-Alanine. 3-Aminopropanal + NAD+ + H2O <=> beta-Alanine + NADH + H+ (R00904, EC 1.2.1.3). Catalysed by aldehyde dehydrogenase (NAD+): K5X84_09475.
- 4-Aminobutyraldehyde => 4-Aminobutanoate. 4-Aminobutyraldehyde + NAD+ + H2O <=> 4-Aminobutanoate + NADH + H+ (R02549, EC 1.2.1.3). Catalysed by aldehyde dehydrogenase (NAD+): K5X84_09475.

This pathway is beta-Alanine metabolism - Idiomarina abyssalis.
KEGG pathway iab00410
Class: Metabolism > Metabolism of other amino acids
